Organism: Rubellimicrobium roseum. Proteins placed by automatic annotation (unreviewed entries).

Sub-pathway: CoA from (R)-pantothenate
Step 1 of 5: pantothenate kinase (EC 2.7.1.33). Genes: coaX (FHG71_04535, A0A5C4NII5)
  (R)-pantothenate + ATP = (R)-4'-phosphopantothenate + ADP + H(+) [RHEA:16373]
Step 3 of 5: phosphopantothenoylcysteine decarboxylase (EC 4.1.1.36); phosphopantothenate--cysteine ligase (CTP) (EC 6.3.2.5). Genes: coaBC (FHG71_06810, A0A5C4NE31)
  N-[(R)-4-phosphopantothenoyl]-L-cysteine + H(+) = (R)-4'-phosphopantetheine + CO2 [RHEA:16793]
  (R)-4'-phosphopantothenate + L-cysteine + CTP = N-[(R)-4-phosphopantothenoyl]-L-cysteine + CMP + diphosphate + H(+) [RHEA:19397]
Step 4 of 5: pantetheine-phosphate adenylyltransferase (EC 2.7.7.3). Genes: coaD (FHG71_11685, A0A5C4NG34)
  (R)-4'-phosphopantetheine + ATP + H(+) = 3'-dephospho-CoA + diphosphate [RHEA:19801]
Step 5 of 5: dephospho-CoA kinase (EC 2.7.1.24). Genes: coaE (FHG71_03745, A0A5C4NK90)
  3'-dephospho-CoA + ATP = ADP + CoA + H(+) [RHEA:18245]

Pathway: coenzyme A biosynthesis (cofactor biosynthesis) in Rubellimicrobium roseum.
